Pathway: Lysine biosynthesis - Methylosinus trichosporium
KEGG pathway mtw00300
Organism: Methylosinus trichosporium (Prokaryotes > Bacteria > Alphaproteobacteria > Methylosinus)
Projected from a reference pathway through KEGG orthologs, so not all of it need apply to this organism.
Class: Metabolism > Amino acid metabolism

Lysine biosynthesis, succinyl-DAP pathway, aspartate => lysine (module M00016, complete in this genome)
1) L-Aspartate => 4-Phospho-L-aspartate. ATP + L-Aspartate <=> ADP + 4-Phospho-L-aspartate (R00480, EC 2.7.2.4). Catalysed by aspartate kinase: CQW49_02240.
2) 4-Phospho-L-aspartate => L-Aspartate 4-semialdehyde. L-Aspartate 4-semialdehyde + Orthophosphate + NADP+ <=> 4-Phospho-L-aspartate + NADPH + H+ (R02291, EC 1.2.1.11). Catalysed by aspartate-semialdehyde dehydrogenase: CQW49_17770.
3) L-Aspartate 4-semialdehyde => (2S,4S)-4-Hydroxy-2,3,4,5-tetrahydrodipicolinate. L-Aspartate 4-semialdehyde + Pyruvate <=> (2S,4S)-4-Hydroxy-2,3,4,5-tetrahydrodipicolinate + H2O (R10147, EC 4.3.3.7). Catalysed by 4-hydroxy-tetrahydrodipicolinate synthase: CQW49_13400, CQW49_15395.
4) (2S,4S)-4-Hydroxy-2,3,4,5-tetrahydrodipicolinate => 2,3,4,5-Tetrahydrodipicolinate. 2,3,4,5-Tetrahydrodipicolinate + NAD+ + H2O <=> (2S,4S)-4-Hydroxy-2,3,4,5-tetrahydrodipicolinate + NADH + H+ (R04198, EC 1.17.1.8). Catalysed by 4-hydroxy-tetrahydrodipicolinate reductase: CQW49_21220. Alternatively: 2,3,4,5-Tetrahydrodipicolinate + NADP+ + H2O <=> (2S,4S)-4-Hydroxy-2,3,4,5-tetrahydrodipicolinate + NADPH + H+ (R04199, EC 1.17.1.8). Catalysed by 4-hydroxy-tetrahydrodipicolinate reductase: CQW49_21220.
5) 2,3,4,5-Tetrahydrodipicolinate => N-Succinyl-2-L-amino-6-oxoheptanedioate. Succinyl-CoA + 2,3,4,5-Tetrahydrodipicolinate + H2O <=> CoA + N-Succinyl-2-L-amino-6-oxoheptanedioate (R04365, EC 2.3.1.117). Catalysed by 2,3,4,5-tetrahydropyridine-2,6-dicarboxylate N-succinyltransferase: dapD (CQW49_16565).
6) N-Succinyl-2-L-amino-6-oxoheptanedioate <=> N-Succinyl-LL-2,6-diaminoheptanedioate. N-Succinyl-LL-2,6-diaminoheptanedioate + 2-Oxoglutarate <=> N-Succinyl-2-L-amino-6-oxoheptanedioate + L-Glutamate (R04475, EC 2.6.1.17). Catalysed by acetylornithine/N-succinyldiaminopimelate aminotransferase: CQW49_13060, CQW49_18255.
7) N-Succinyl-LL-2,6-diaminoheptanedioate => LL-2,6-Diaminoheptanedioate. N-Succinyl-LL-2,6-diaminoheptanedioate + H2O <=> Succinate + LL-2,6-Diaminoheptanedioate (R02734, EC 3.5.1.18). Catalysed by succinyl-diaminopimelate desuccinylase: CQW49_09480.
8) LL-2,6-Diaminoheptanedioate <=> meso-2,6-Diaminoheptanedioate (R02735, EC 5.1.1.7). Catalysed by diaminopimelate epimerase: CQW49_00230.
9) meso-2,6-Diaminoheptanedioate => L-Lysine. meso-2,6-Diaminoheptanedioate <=> L-Lysine + CO2 (R00451, EC 4.1.1.20). Catalysed by diaminopimelate decarboxylase: lysA (CQW49_10715).

Further reactions
  meso-2,6-Diaminoheptanedioate => UDP-N-acetylmuramoyl-L-alanyl-gamma-D-glutamyl-meso-2,6-diaminopimelate. ATP + UDP-N-acetylmuramoyl-L-alanyl-D-glutamate + meso-2,6-Diaminoheptanedioate <=> ADP + Orthophosphate + UDP-N-acetylmuramoyl-L-alanyl-gamma-D-glutamyl-meso-2,6-diaminopimelate (R02788, EC 6.3.2.13). Catalysed by UDP-N-acetylmuramoyl-L-alanyl-D-glutamate--2,6-diaminopimelate ligase: CQW49_11205.
  UDP-N-acetylmuramoyl-L-alanyl-gamma-D-glutamyl-meso-2,6-diaminopimelate => UDP-N-acetylmuramoyl-L-alanyl-D-glutamyl-6-carboxy-L-lysyl-D-alanyl-D-alanine. ATP + UDP-N-acetylmuramoyl-L-alanyl-gamma-D-glutamyl-meso-2,6-diaminopimelate + D-Alanyl-D-alanine <=> ADP + Orthophosphate + UDP-N-acetylmuramoyl-L-alanyl-D-glutamyl-6-carboxy-L-lysyl-D-alanyl-D-alanine (R04617, EC 6.3.2.10). Catalysed by UDP-N-acetylmuramoyl-tripeptide--D-alanyl-D-alanine ligase: CQW49_11210.
  L-Homoserine <=> L-Aspartate 4-semialdehyde. L-Homoserine + NAD+ <=> L-Aspartate 4-semialdehyde + NADH + H+ (R01773, EC 1.1.1.3). Catalysed by homoserine dehydrogenase: CQW49_20755.
  L-Homoserine <=> L-Aspartate 4-semialdehyde. L-Homoserine + NADP+ <=> L-Aspartate 4-semialdehyde + NADPH + H+ (R01775, EC 1.1.1.3). Catalysed by homoserine dehydrogenase: CQW49_20755.

Compounds on the reference map, across all species
Acetyl-CoA; 2-Oxoglutarate; L-Lysine; L-Aspartate; L-Homoserine; 2-Oxoadipate; L-Aspartate 4-semialdehyde; N6-(L-1,3-Dicarboxypropyl)-L-lysine; LL-2,6-Diaminoheptanedioate; meso-2,6-Diaminoheptanedioate; L-2-Aminoadipate; (R)-2-Hydroxybutane-1,2,4-tricarboxylate; 4-Phospho-L-aspartate; L-2-Amino-6-oxoheptanedioate; 2,3,4,5-Tetrahydrodipicolinate; (Z)-But-1-ene-1,2,4-tricarboxylate; L-2-Aminoadipate 6-semialdehyde; N6-Acetyl-LL-2,6-diaminoheptanedioate; N-Succinyl-LL-2,6-diaminoheptanedioate; N-Succinyl-2-L-amino-6-oxoheptanedioate; UDP-N-acetylmuramoyl-L-alanyl-gamma-D-glutamyl-meso-2,6-diaminopimelate; UDP-N-acetylmuramoyl-L-alanyl-D-glutamyl-6-carboxy-L-lysyl-D-alanyl-D-alanine; alpha-Aminoadipoyl-S-acyl enzyme; N-Acetyl-L-2-amino-6-oxopimelate; L-2-Aminoadipate adenylate; Homoisocitrate; L-Pyrrolysine; LysW-gamma-L-alpha-aminoadipate; LysW-gamma-L-alpha-aminoadipyl 6-phosphate; LysW-gamma-L-alpha-aminoadipate 6-semialdehyde; LysW-gamma-L-lysine; (2S,4S)-4-Hydroxy-2,3,4,5-tetrahydrodipicolinate; (2R,3R)-3-Methylornithine; (2R,3R)-3-Methylornithinyl-N6-lysine; (2R,3R)-3-Methylglutamyl-5-semialdehyde-N6-lysine

Modules complete in this genome
  Lysine biosynthesis, succinyl-DAP pathway, aspartate => lysine (M00016)

Related pathways
  Glycolysis / Gluconeogenesis; Citrate cycle (TCA cycle); Alanine, aspartate and glutamate metabolism; Glycine, serine and threonine metabolism; Lysine degradation; Peptidoglycan biosynthesis; Pyruvate metabolism
